RNA polymerase in Salinicoccus halodurans H3B36

Genome GCF_001005905.1 (Bacilli); 10 of 16 orthologous groups present.

- RpoA, DNA-directed RNA polymerase, alpha subunit/40 kD subunit (COG0202): AAT16_RS01420 (WP_046789195.1, 314 aa)
- RpoB, DNA-directed RNA polymerase, beta subunit/140 kD subunit (COG0085): AAT16_RS13330 (WP_046791260.1, 1178 aa)
- RpoC, DNA-directed RNA polymerase, beta' subunit/160 kD subunit (COG0086): AAT16_RS13325 (WP_046791259.1, 1207 aa)
- RpoD, DNA-directed RNA polymerase, sigma subunit (sigma70/sigma32) (COG0568): AAT16_RS06915 (WP_046790172.1, 369 aa), AAT16_RS14175 (WP_052749879.1, 312 aa)
- RpoE, DNA-directed RNA polymerase specialized sigma subunit, sigma24 family (COG1595): AAT16_RS03640 (WP_234960515.1, 196 aa), AAT16_RS13370 (WP_046791268.1, 212 aa)
- RpoE, DNA-directed RNA polymerase, delta subunit (COG3343): AAT16_RS11780 (WP_046790989.1, 175 aa)
- RpoEps, DNA-dependent RNA polymerase auxiliary subunit epsilon (COG5503): AAT16_RS05120 (WP_046789839.1, 71 aa)
- RpoN, DNA-directed RNA polymerase specialized sigma subunit, sigma54 homolog (COG1508): AAT16_RS12575 (WP_046791127.1, 397 aa)
- RpoZ, DNA-directed RNA polymerase, subunit K/omega (COG1758): AAT16_RS05565 (WP_046789921.1, 64 aa)
- FliA, DNA-directed RNA polymerase specialized sigma subunit (COG1191): AAT16_RS11520 (WP_046790940.1, 258 aa)
Not found in this genome: RpoF (COG1460), RPB5 (COG2012), RPB7 (COG1095), RPB9 (COG1594), RPB11 (COG1761), RPC10 (COG1996)
